MapMan bin: Redox homeostasis > thiol-based redox regulation
Species: Glycine max
Database: MapMan bin assignment (PLAZA 5.0)
Identifier: 10.4
Parent bin: Redox homeostasis
Child terms with annotated genes: Redox homeostasis > thiol-based redox regulation > thioredoxin reductase activities (9); Redox homeostasis > thiol-based redox regulation > peroxiredoxin activities (16); Redox homeostasis > thiol-based redox regulation > thioredoxin activities (55); Redox homeostasis > thiol-based redox regulation > methionine sulfoxide reductase activities (12)

Redox homeostasis > thiol-based redox regulation > thioredoxin reductase activities (9):
FTRC, LOC100305930, LOC100499945, LOC100786086, LOC100790557, LOC100794363, LOC100794561, LOC100799564, LOC100819254

Redox homeostasis > thiol-based redox regulation > peroxiredoxin activities (16):
- LOC100786990 (2-cys peroxiredoxin)
- LOC100817464 (2-Cys peroxiredoxin BAS1, chloroplastic)
- Glyma.19G198200
- LOC100820616 (1-Cys peroxiredoxin)
- LOC100499771 (uncharacterized LOC100499771)
- LOC100500096 (uncharacterized LOC100500096)
- LOC100500627 (putative peroxiredoxin IIF)
- LOC100500610 (thioredoxin superfamily protein)
- Glyma.05G133500
- Glyma.03G200600
- LOC100803663 (1-Cys peroxiredoxin)
- LOC100306216 (thioredoxin superfamily protein)
- LOC100805985 (peroxiredoxin-2F, mitochondrial)
- LOC113002126 (peroxiredoxin-2B)
- LOC100306620 (uncharacterized LOC100306620)
- LOC100783307 (peroxiredoxin-2E, chloroplastic)

Redox homeostasis > thiol-based redox regulation > thioredoxin activities (55):
- LOC100527691 (TRX domain-containing protein)
- Glyma.10G285000
- LOC100800129 (thioredoxin-like 1-1, chloroplastic-like)
- LOC100810192 (thioredoxin H2)
- LOC100527298 (uncharacterized LOC100527298)
- LOC100787640 (thioredoxin-like 2, chloroplastic)
- LOC100791971 (probable nucleoredoxin 3)
- LOC100809224 (probable nucleoredoxin 1)
- LOC100306601 (thioredoxin-like superfamily protein)
- LOC100306454 (uncharacterized LOC100306454)
- LOC100778160 (probable nucleoredoxin 3)
- LOC100500580 (uncharacterized LOC100500580)
- LOC100789778 (TPR repeat-containing thioredoxin TDX)
- LOC547759 (thioredoxin)
- LOC100127412 (thioredoxin h1)
- LOC100776312 (thioredoxin H2-1-like)
- LOC100803572 (thioredoxin H9)
- LOC100817252 (thioredoxin-like 2, chloroplastic)
- LOC100808125 (probable nucleoredoxin 2)
- LOC100500012 (uncharacterized LOC100500012)
- LOC100306555 (uncharacterized LOC100306555)
- LOC100527081 (uncharacterized LOC100527081)
- LOC100306580 (thioredoxin Y1-like protein)
- LOC100306379 (TRX domain-containing protein)
- LOC100783648 (thioredoxin-like 3-1, chloroplastic-like)
- LOC100801871 (thioredoxin-like 1-2, chloroplastic)
- LOC100813627 (thioredoxin-like protein CXXS1-like)
- LOC100306506 (uncharacterized LOC100306506)
- LOC100500609 (thioredoxin H-type 1)
- LOC100499871 (thioredoxin-like superfamily protein)
- LOC100816892 (thioredoxin-like 1-1, chloroplastic)
- LOC100799935 (thioredoxin O1, mitochondrial)
- LOC100499858 (uncharacterized LOC100499858)
- LOC100811965 (thioredoxin-like 3-1, chloroplastic)
- LOC100306280 (uncharacterized LOC100306280)
- LOC100814030 (thioredoxin-like protein CDSP32, chloroplastic)
- LOC100527508 (thioredoxin H2)
- LOC100820138 (thioredoxin H2)
- LOC100527572 (uncharacterized LOC100527572)
- LOC100784029 (thioredoxin-like protein CITRX, chloroplastic)
- LOC100817994 (thioredoxin H2)
- LOC100499701 (uncharacterized LOC100499701)
- LOC100817095 (thioredoxin H2)
- LOC100813401 (thioredoxin H9)
- LOC100784901 (thioredoxin-like 1-1, chloroplastic-like)
- LOC100305773 (thioredoxin-like superfamily protein)
- LOC100500683 (uncharacterized LOC100500683)
- LOC100815038 (thioredoxin-like superfamily protein)
- LOC121172935 (thioredoxin-like protein CXXS1)
- LOC100499879 (thioredoxin H-type)
- LOC100500083 (uncharacterized LOC100500083)
- LOC100500492 (uncharacterized LOC100500492)
- LOC100790322 (thioredoxin H9)
- LOC100803391 (thioredoxin H2)
- LOC100527258 (uncharacterized LOC100527258)

Redox homeostasis > thiol-based redox regulation > methionine sulfoxide reductase activities (12):
LOC100305558, LOC100499893, LOC100527085, LOC100782739, LOC100784622, LOC100792638, LOC100792997, LOC100796273, LOC100798757, LOC100799071, LOC100802671, LOC100804748
